GDP-L-fucose biosynthesis via de novo pathway in Roseateles saccharophilus

Class: Nucleotide-sugar biosynthesis. Proteins placed by automatic annotation (unreviewed entries).

Sub-pathway: GDP-L-fucose from GDP-alpha-D-mannose
Step 2 of 2: GDP-L-fucose synthase (EC 1.1.1.271). Genes: fcl (EV671_102049, A0A4R3URQ9)
  GDP-beta-L-fucose + NADP(+) = GDP-4-dehydro-alpha-D-rhamnose + NADPH + H(+) [RHEA:18885]
